EMBL GEMs Acinetobacter gyllenbergii NIPH 230, a genome-scale metabolic model of Acinetobacter gyllenbergii NIPH 230: subsystems with one or two reactions
The model file names no subsystems; reactions are grouped by the subsystem or pathway that their identifiers have in BiGG, VMH, KEGG or MetaCyc, so a group may be only a fragment of its pathway.

Benzoate degradation
1. 3-oxoadipyl-CoA thiolase, EC 2.3.1.174
   Coenzyme A + 3-Oxoadipyl-CoA → Acetyl-CoA + Succinyl-CoA  (cytosol)
   Genes: WP_023269879.1 or WP_023270505.1

Urea cycle and metabolism of amino groups
1. 4-Aminobutyraldehyde:NAD+ oxidoreductase, EC 1.2.1.3
   4-Aminobutanal + H2O + Nicotinamide adenine dinucleotide phosphate → 4-Aminobutanoate + 2 H+ + Nicotinamide adenine dinucleotide phosphate - reduced  (cytosol)
   Genes: WP_023270235.1

IMP Biosynthesis
1. Phosphoribosylaminoimidazole carboxylase, EC 4.1.1.21
   5-amino-1-(5-phospho-D-ribosyl)imidazole + CO2 ⇌ 5-amino-1-(5-phospho-D-ribosyl)imidazole-4-carboxylate + H+  (cytosol)
   Genes: purE [WP_004656816_1] and NG55_RS20055 [WP_016543233_1]

TCA cycle
1. Pyruvate dehydrogenase (dihydrolipoamide dehydrogenase) reversible, EC 1.8.1.4
   Nicotinamide adenine dinucleotide + Dihydrolipoamide → H+ + Nicotinamide adenine dinucleotide - reduced + Lipoamide  (cytosol)
   Genes: lpdA [WP_004803172_1]
2. Oxoglutarate dehydrogenase (lipoamide), EC 1.2.4.2
   2-Oxoglutarate + H+ + Lipoamide ⇌ CO2 + S Succinyldihydrolipoamide  (cytosol)
   Genes: NG55_RS15280 [WP_016541334_1]

Glycerolipid metabolism
1. Alcohol dehydrogenase  glycerol  NADP, EC 1.1.1.72
   D-Glyceraldehyde + H+ + Nicotinamide adenine dinucleotide phosphate - reduced → Glycerol + Nicotinamide adenine dinucleotide phosphate  (cytosol)
   Genes: WP_023270840.1 or WP_023270860.1
2. D-Glyceraldehyde dehydrogenase, EC 1.2.1.3
   D-Glyceraldehyde + H2O + Nicotinamide adenine dinucleotide → (R)-Glycerate + 2 H+ + Nicotinamide adenine dinucleotide - reduced  (cytosol)
   Genes: WP_023270041.1 or WP_023270235.1

Redox Metabolism
1. Aldehyde dehydrogenase  formaldehyde  NAD, EC 1.2.1.46
   Formaldehyde + H2O + Nicotinamide adenine dinucleotide → Formate + 2 H+ + Nicotinamide adenine dinucleotide - reduced  (cytosol)
   Genes: ahr [WP_016542221_1] or WP_023270041.1
2. NO
   Nitric oxide + Superoxide anion → Nitrate  (cytosol)

Alanine, aspartate and glutamate metabolism
1. Aspartate 4-decarboxylase, EC 4.1.1.12
   L-Aspartate + H+ → L-Alanine + CO2  (cytosol)
   Genes: WP_023270408.1

Glycine, serine and threonine metabolism
1. Betaine-aldehyde dehydrogenase, EC 1.2.1.8
   Betaine aldehyde + H2O + Nicotinamide adenine dinucleotide → Glycine betaine + 2 H+ + Nicotinamide adenine dinucleotide - reduced  (cytosol)
   Genes: WP_016541616.1 or WP_023270041.1 or WP_023270051.1
2. SER AL, EC 4.3.1.19
   L-Serine → H+ + Pyruvate + Ammonia  (cytosol)
   Genes: WP_016539955.1

Alternate Carbon and Nitrogen source, Amines and Polyamines Metabolism
1. Betaine-aldehyde dehydrogenase, EC 1.2.1.8
   Betaine aldehyde + H2O + Nicotinamide adenine dinucleotide phosphate → Glycine betaine + 2 H+ + Nicotinamide adenine dinucleotide phosphate - reduced  (cytosol)
   Genes: WP_016541616.1 or WP_023270051.1
2. CHOLINE-SULFATASE-RXN, EC 3.1.6.6
   H2O + Choline sulfate → Choline + H+ + Sulfate  (cytosol)
   Genes: WP_023271468.1

Other Amino Acid Metabolism
1. Choline dehydrogenase, EC 1.1.1.1
   Choline + Nicotinamide adenine dinucleotide → Betaine aldehyde + H+ + Nicotinamide adenine dinucleotide - reduced  (cytosol)
   Genes: betA [WP_016541615_1] or WP_023269923.1 or WP_081403832.1
2. D amino acid oxidase, EC 1.4.3.3
   D-Alanine + H2O + O2 → Hydrogen peroxide + Ammonium + Pyruvate  (cytosol)
   Genes: WP_023270604.1

Other function
1. Choline dehydrogenase  FAD dependent, EC 1.1.99.1
   Choline + Flavin adenine dinucleotide oxidized → Betaine aldehyde + Flavin adenine dinucleotide reduced  (cytosol)
   Genes: WP_016543114.1

Transport, ABC system
1. Choline sulfate ABC transporter
   ATP [cytosol] + H2O [cytosol] + Choline sulfate [periplasm] → ADP [cytosol] + H+ [cytosol] + Phosphate [cytosol] + Choline sulfate [cytosol]

Purine metabolism
1. Deoxyadenosine kinase, EC 2.7.1.76
   ATP + Deoxyadenosine → ADP + DAMP + H+  (cytosol)
2. Deoxyguanosine kinase, EC 2.7.1.113, 2.7.1.145, 2.7.1.74
   ATP + Deoxyguanosine → ADP + DGMP + H+  (cytosol)

Pyrimidine metabolism
1. DCTP deaminase, EC 3.5.4.13
   CTP + H+ + H2O → Ammonium + UTP  (cytosol)
   Genes: dcd [WP_003653416_1]

Phenylacetyl-CoA pathway
1. 1,2-Dihydroxy-1,2-dihydrophenylacetyl-CoA Hydratase/Isomerase/Ketothiolase complex
   Coenzyme A + 2 H2O + 1,2-Dihydroxy-1,2-dihydrophenylacetyl-CoA → (3S)-3-Hydroxyadipyl-CoA + Acetyl-CoA + H+ + H2  (cytosol)
   Genes: (WP_023269879.1 and WP_023269881.1 and WP_023269885.1) or (WP_023269881.1 and WP_023269885.1 and WP_023270505.1)

Pyrimidine catabolism
1. Dihydropyrimidinase (5,6-dihydrouracil), EC 3.5.2.2
   5,6-dihydrouracil + H2O → H+ + N-Carbamoyl-beta-alanine  (cytosol)
2. B-ureidopropionase, EC 3.5.1.6
   2 H+ + H2O + N-Carbamoyl-beta-alanine → Beta-Alanine + CO2 + Ammonium  (cytosol)
   Genes: WP_023270053.1

Riboflavin metabolism
1. GTP cyclohydrolase II
   GTP + 3 H2O → Formate + 2 H+ + Diphosphate + 2 5 Diamino 6 hydroxy 4 5 phosphoribosylamino pyrimidine  (cytosol)
   Genes: ribBA [WP_016542244_1] or ribA [WP_016542807_1]
2. Diaminohydroxyphosphoribosylaminopyrimidine deaminase
   H+ + H2O + 2 5 Diamino 6 hydroxy 4 5 phosphoribosylamino pyrimidine → 5-Amino-6-(5'-phosphoribosylamino)uracil + Ammonium  (cytosol)
   Genes: WP_023270945.1

Tetrahydrobiopterin
1. 6,7-dihydropteridine reductase, EC 1.5.1.34
   H+ + Nicotinamide adenine dinucleotide - reduced + 6,7-Dihydrobiopterin → Nicotinamide adenine dinucleotide + Tetrahydrobiopterin  (cytosol)
   Genes: WP_023270247.1

Valine, leucine and isoleucine degradation
1. 3-hydroxyacyl-CoA dehydratase (3-hydroxyisobutyryl-CoA) (mitochondria), EC 4.2.1.17
   H2O + 2-Methylprop-2-enoyl-CoA → (S)-3-Hydroxyisobutyryl-CoA  (cytosol)

Methane metabolism
1. Formate dehydrogenase, EC 1.2.1.2
   Formate + Nicotinamide adenine dinucleotide → CO2 + Nicotinamide adenine dinucleotide - reduced  (cytosol)
   Genes: fdhD [WP_016542127_1] and WP_023270469.1

Wood Ljungadhl Pathway
1. Formate Dehydrogenase(Ferredoxin dependent)
   CO2 + H+ + Ferredoxin (reduced form 4:2) → Formate + Ferredoxin (oxidized form 4:2)  (cytosol)
   Genes: WP_023269895.1

Energy Metabolism
1. Quinon:iron(III) oxidoreductase
   2 Fe3+ [extracellular space] + Ubiquinol [cytosol] → 2 Fe2+ [extracellular space] + 2 H+ [extracellular space] + Ubiquinone [cytosol]

Central Metabolism
1. Glycerol-3-phosphate dehydrogenase (FAD), EC 1.1.99.5
   Flavin adenine dinucleotide oxidized + Glycerol 3-phosphate → Dihydroxyacetone phosphate + Flavin adenine dinucleotide reduced  (cytosol)
   Genes: WP_023271430.1
2. 3-oxoacid CoA-transferase (Succinyl-CoA: acetoacetate), EC 2.8.3.5
   Acetoacetate + Succinyl-CoA → Acetoacetyl-CoA + Succinate  (cytosol)
   Genes: WP_005243873.1 or WP_005243875.1 or (WP_005243873.1 and WP_005243875.1)

Galactose metabolism
1. Beta-glucuronidase (tryptophanyl)
   H2O + Tryptophanyl-beta-D-glucuronide → D-Glucuronate + H+ + L-Tryptophan  (cytosol)
2. Glucuronosyltransferase (tryptophanyl)
   L-Tryptophan + UDP-D-glucuronate ⇌ UDP + Tryptophanyl-beta-D-glucuronide  (cytosol)

Glyoxylate and dicarboxylate metabolism
1. Glycine oxidase, EC 1.4.3.19, 1.4.3.3
   Glycine + H2O + O2 → Glyoxylate + Hydrogen peroxide + Ammonium  (cytosol)
   Genes: WP_023270604.1
2. Glyoxylate oxidase
   Glyoxylate + H2O + Nicotinamide adenine dinucleotide → 2 H+ + Nicotinamide adenine dinucleotide - reduced + Oxalate  (cytosol)
   Genes: WP_023270041.1 or WP_023270235.1

Calvin cycle/Pentose phosphate pathway
1. Glyoxalase I; Ni-dependent, EC 4.4.1.5
   (R)-S-Lactoylglutathione ⇌ Reduced glutathione + Methylglyoxal  (cytosol)
   Genes: gloA [WP_004808260_1]

Glutathione metabolism
1. Glutathione peridoxase, EC 1.11.1.9
   2 Reduced glutathione + Hydrogen peroxide → Oxidized glutathione + 2 H2O  (cytosol)
   Genes: NG55_RS09720 [WP_004803595_1] or WP_016542593.1 or NG55_RS06780 [WP_016543263_1]
2. Glutathione hydralase (periplasmic), EC 3.4.19, 3.4.19.13
   Reduced glutathione + H2O → Cys-Gly + L-Glutamate  (cytosol)

Terpenoid backbone biosynthesis
1. Hydroxymethylglutaryl-CoA lyase, EC 4.1.3.4
   Hydroxymethylglutaryl CoA → Acetoacetate + Acetyl-CoA  (cytosol)
   Genes: WP_023270073.1

Channel-type facilitator
1. Potassium transport out via proton antiport
   Potassium [cytosol] + H+ [extracellular space] → H+ [cytosol] + Potassium [extracellular space]
   Genes: NG55_RS14420 [WP_004656203_1] or NG55_RS14415 [WP_004802326_1] or WP_023270904.1 or WP_023270905.1

Fructose and mannose metabolism
1. Mannose 1 phosphate guanylyltransferase, EC 2.7.7.13
   GTP + H+ + D-Mannose 1-phosphate → GDP-D-mannose + Diphosphate  (cytosol)
   Genes: WP_023271036.1

Nucleotide Metabolism
1. 5-Methylcytosine aminohydrolase, EC 3.5.4.1
   H+ + H2O + 5-Methylcytosine ⇌ Ammonium + Thymine  (cytosol)
   Genes: tadA [WP_016539902_1]

Polyprenyl Metabolism
1. 2C-methyl-D-erythritol 2,4 cyclodiphosphate dehydratase
   2-C-methyl-D-erythritol 2,4-cyclodiphosphate + H+ → 1-hydroxy-2-methyl-2-(E)-butenyl 4-diphosphate + H2O  (cytosol)
   Genes: ispG [WP_016540718_1]

Propanoate metabolism
1. (S)-Methylmalonate semialdehyde:NAD+ oxidoreductase (CoA-propanoylating), EC 1.2.1.27
   Coenzyme A + Nicotinamide adenine dinucleotide + (S)-Methylmalonate semialdehyde → CO2 + Nicotinamide adenine dinucleotide - reduced + Propanoyl-CoA  (cytosol)
   Genes: WP_016542541.1 or WP_023269924.1
2. Propionyl-CoA carboxylase, EC 6.4.1.3
   ATP + Bicarbonate + Propanoyl-CoA → ADP + H+ + (S)-Methylmalonyl-CoA + Phosphate  (cytosol)
   Genes: WP_016540744.1 and WP_032865604.1

Other
1. Ammomnium proton dissociation
   H+ + Ammonia ⇌ Ammonium  (cytosol)
   Genes: none (spontaneous)

Biomass and maintenance functions
1. Nucleoside-triphosphatase (ATP), EC 3.6.4.9
   ATP + H2O → ADP + H+ + Phosphate  (cytosol)
   Genes: NG55_RS09085 [WP_016540448_1] or ftsH [WP_016543040_1] or rsgA [WP_016543084_1] or dnaK [WP_016543242_1]
2. ATP maintenance requirement, EC 3.6.1.15, 3.6.1.3, 3.6.1.5
   ATP + H2O → ADP + H+ + Phosphate  (cytosol)
   Genes: none (spontaneous)

Nitrite metabolism
1. NTRARz
   Nitrate + Reduced thioredoxin → H2O + Nitrite + Oxidized thioredoxin  (cytosol)
   Genes: ahpC [WP_016539767_1]

Amino Acid Metabolism
1. Ornithine transacetylase, EC 2.3.1.35
   N2-Acetyl-L-ornithine + L-Glutamate ⇌ N-Acetyl-L-glutamate + Ornithine  (cytosol)
   Genes: WP_016541561.1
2. Phosphoserine:homoserine phosphotransferase
   L-Homoserine + O-Phospho-L-serine → O-Phospho-L-homoserine + L-Serine  (cytosol)
   Genes: WP_016541123.1

Aromatic Acid Breakdown
1. Phenylacetic acid transport via outer membrane porin
   Phenylacetic acid [extracellular space] ⇌ Phenylacetic acid [periplasm]
   Genes: WP_016541822.1 or WP_023269855.1

Gluconeogenesis
1. Pyruvate dehydrogenase (lipoamide), EC 1.2.4.1
   H+ + Pyruvate + Lipoamide → CO2 + S-Acetyldihydrolipoamide  (cytosol)
   Genes: aceE [WP_016542638_1]
2. Pyruvate dehydrogenase (dihydrolipoamide) reversible, EC 2.3.1.12
   Coenzyme A + S-Acetyldihydrolipoamide ⇌ Acetyl-CoA + Dihydrolipoamide  (cytosol)
   Genes: WP_023271123.1

Phenylalanine metabolism
1. Phenylacetyl-CoA oxygenase/reductase
   H2 + O2 + Phenylacetyl-CoA → 1,2-Dihydroxy-1,2-dihydrophenylacetyl-CoA  (cytosol)
   Genes: paaB [WP_004807366_1] and WP_016540249.1 and WP_016540250.1 and paaA [WP_016540251_1] and NG55_RS16670 [WP_023269883_1]

Homogentisate Pathway
1. L-Phenylalanine,tetrahydrobiopterin:oxygen oxidoreductase (4-hydroxylating) Phenylalanine, tyrosine and tryptophan biosynthesis EC:1.14.16.1
   O2 + L-Phenylalanine + Tetrahydrobiopterin → H2O + L-Tyrosine + 6,7-Dihydrobiopterin  (cytosol)

Respiration
1. Polyphosphate kinase
   ATP + Diphosphate → ADP + Inorganic triphosphate  (cytosol)
   Genes: ppk1 [WP_016541251_1] or WP_023270897.1
2. Polyphosphate kinase
   ATP + Phosphate → ADP + Diphosphate  (cytosol)
   Genes: WP_023270897.1

Vitamin B6 metabolism
1. Pyridoxine oxidase, EC 1.4.3.5
   O2 + Pyridoxine → Hydrogen peroxide + Pyridoxal  (cytosol)
   Genes: WP_023271126.1

Pyridoxine Metabolism
1. Pyridoxal oxidase, EC 1.4.3.5
   2 Hydrogen peroxide + Pyridoxamine → 2 H2O + Ammonium + 0.5 O2 + Pyridoxal  (cytosol)
   Genes: WP_023271126.1

Oxidoreduction of electron transfer metabolites
1. Succinyl-coA reductase (NADPH), EC 1.2.1.76
   H+ + Nicotinamide adenine dinucleotide phosphate - reduced + Succinyl-CoA ⇌ Coenzyme A + Nicotinamide adenine dinucleotide phosphate + Succinic semialdehyde  (cytosol)
   Genes: WP_023270406.1

Cofactor and Prosthetic Group Metabolism
1. Hydrogen peroxide reductase (thioredoxin), EC 1.11.1.16
   Hydrogen peroxide + Reduced thioredoxin → 2 H2O + Oxidized thioredoxin  (cytosol)
   Genes: WP_016542593.1 or (trxA [WP_004655637_1] and NG55_RS03975 [WP_016540900_1]) or (trxA [WP_004655637_1] and WP_016541705.1) or (NG55_RS03975 [WP_016540900_1] and WP_016543063.1) or (WP_016541705.1 and WP_016543063.1)

Thiamine metabolism
1. Thiaminase, EC 3.5.99.2
   H2O + Thiamin → 4-Amino-5-hydroxymethyl-2-methylpyrimidine + 4-Methyl-5-(2-hydroxyethyl)-thiazole + H+  (cytosol)
   Genes: WP_023271141.1

Tryptophan metabolism
1. Tryptophan transaminase, EC 2.6.1.27
   2-Oxoglutarate + L-Tryptophan ⇌ L-Glutamate + Indolepyruvate  (cytosol)
   Genes: WP_016541720.1 or WP_016541891.1 or WP_016660534.1 or WP_023271022.1

Aminosugar metabolism
1. UDP-N-acetyl-D-glucosamine 2-epimerase (Hydrolysis), EC 5.1.3.7
   H2O + UDP-N-acetyl-D-glucosamine → N-Acetyl-D-mannosamine + H+ + UDP  (cytosol)
   Genes: WP_016541255.1